Organism: Sorghum bicolor
Source: MapMan bin assignment (PLAZA 5.0)

Genes assigned to this bin (1):
- LOC8072454 (phosphatidyl-N-methylethanolamine N-methyltransferase)

MapMan bin: Lipid metabolism > glycerolipid biosynthesis > phosphatidylcholine > phosphotidyl-base N-methyltransferase
Identifier: 5.2.5.2
Parent bin: Lipid metabolism > glycerolipid biosynthesis > phosphatidylcholine
